Pathway: Lysine biosynthesis - Aerococcus viridans
KEGG pathway avs00300
Organism: Aerococcus viridans (Prokaryotes > Bacteria > Bacilli > Aerococcus)
Projected from a reference pathway through KEGG orthologs, so not all of it need apply to this organism.
Class: Metabolism > Amino acid metabolism

Lysine biosynthesis, succinyl-DAP pathway, aspartate => lysine (module M00016, partly present):
1. L-Aspartate => 4-Phospho-L-aspartate. ATP + L-Aspartate <=> ADP + 4-Phospho-L-aspartate (R00480, EC 2.7.2.4). Catalysed by aspartate kinase: AWM76_05795.
2. 4-Phospho-L-aspartate => L-Aspartate 4-semialdehyde. L-Aspartate 4-semialdehyde + Orthophosphate + NADP+ <=> 4-Phospho-L-aspartate + NADPH + H+ (R02291, EC 1.2.1.11). Catalysed by aspartate-semialdehyde dehydrogenase: AWM76_07545.
3. L-Aspartate 4-semialdehyde => (2S,4S)-4-Hydroxy-2,3,4,5-tetrahydrodipicolinate. L-Aspartate 4-semialdehyde + Pyruvate <=> (2S,4S)-4-Hydroxy-2,3,4,5-tetrahydrodipicolinate + H2O (R10147, EC 4.3.3.7). Catalysed by 4-hydroxy-tetrahydrodipicolinate synthase: AWM76_07900.
4. (2S,4S)-4-Hydroxy-2,3,4,5-tetrahydrodipicolinate => 2,3,4,5-Tetrahydrodipicolinate. 2,3,4,5-Tetrahydrodipicolinate + NAD+ + H2O <=> (2S,4S)-4-Hydroxy-2,3,4,5-tetrahydrodipicolinate + NADH + H+ (R04198, EC 1.17.1.8). Catalysed by 4-hydroxy-tetrahydrodipicolinate reductase: AWM76_03920. Alternatively: 2,3,4,5-Tetrahydrodipicolinate + NADP+ + H2O <=> (2S,4S)-4-Hydroxy-2,3,4,5-tetrahydrodipicolinate + NADPH + H+ (R04199, EC 1.17.1.8). Catalysed by 4-hydroxy-tetrahydrodipicolinate reductase: AWM76_03920.
5. 2,3,4,5-Tetrahydrodipicolinate => N-Succinyl-2-L-amino-6-oxoheptanedioate. Reaction R04365. No gene is listed for this step.
6. N-Succinyl-2-L-amino-6-oxoheptanedioate <=> N-Succinyl-LL-2,6-diaminoheptanedioate. N-Succinyl-LL-2,6-diaminoheptanedioate + 2-Oxoglutarate <=> N-Succinyl-2-L-amino-6-oxoheptanedioate + L-Glutamate (R04475, EC 2.6.1.17). Catalysed by acetylornithine/N-succinyldiaminopimelate aminotransferase: AWM76_04530.
7. N-Succinyl-LL-2,6-diaminoheptanedioate => LL-2,6-Diaminoheptanedioate. N-Succinyl-LL-2,6-diaminoheptanedioate + H2O <=> Succinate + LL-2,6-Diaminoheptanedioate (R02734, EC 3.5.1.18). Catalysed by succinyl-diaminopimelate desuccinylase: AWM76_03135, AWM76_09040.
8. LL-2,6-Diaminoheptanedioate <=> meso-2,6-Diaminoheptanedioate. Reaction R02735. No gene is listed for this step.
9. meso-2,6-Diaminoheptanedioate => L-Lysine. meso-2,6-Diaminoheptanedioate <=> L-Lysine + CO2 (R00451, EC 4.1.1.20). Catalysed by diaminopimelate decarboxylase: AWM76_07965.

Further reactions:
N-Acetyl-L-2-amino-6-oxopimelate => N6-Acetyl-LL-2,6-diaminoheptanedioate. N6-Acetyl-LL-2,6-diaminoheptanedioate + 2-Oxoglutarate <=> N-Acetyl-L-2-amino-6-oxopimelate + L-Glutamate (R04467, EC 2.6.1.-). Catalysed by aminotransferase: AWM76_01370.
2,3,4,5-Tetrahydrodipicolinate <=> LL-2,6-Diaminoheptanedioate. LL-2,6-Diaminoheptanedioate + 2-Oxoglutarate <=> 2,3,4,5-Tetrahydrodipicolinate + L-Glutamate + H2O (R07613, EC 2.6.1.83). Catalysed by LL-diaminopimelate aminotransferase: AWM76_00870.
meso-2,6-Diaminoheptanedioate => UDP-N-acetylmuramoyl-L-alanyl-gamma-D-glutamyl-meso-2,6-diaminopimelate. ATP + UDP-N-acetylmuramoyl-L-alanyl-D-glutamate + meso-2,6-Diaminoheptanedioate <=> ADP + Orthophosphate + UDP-N-acetylmuramoyl-L-alanyl-gamma-D-glutamyl-meso-2,6-diaminopimelate (R02788, EC 6.3.2.13). Catalysed by UDP-N-acetylmuramoyl-L-alanyl-D-glutamate--2,6-diaminopimelate ligase: AWM76_01060.
UDP-N-acetylmuramoyl-L-alanyl-gamma-D-glutamyl-meso-2,6-diaminopimelate => UDP-N-acetylmuramoyl-L-alanyl-D-glutamyl-6-carboxy-L-lysyl-D-alanyl-D-alanine. ATP + UDP-N-acetylmuramoyl-L-alanyl-gamma-D-glutamyl-meso-2,6-diaminopimelate + D-Alanyl-D-alanine <=> ADP + Orthophosphate + UDP-N-acetylmuramoyl-L-alanyl-D-glutamyl-6-carboxy-L-lysyl-D-alanyl-D-alanine (R04617, EC 6.3.2.10). Catalysed by UDP-N-acetylmuramoyl-tripeptide--D-alanyl-D-alanine ligase: AWM76_01595.
L-Homoserine <=> L-Aspartate 4-semialdehyde. L-Homoserine + NAD+ <=> L-Aspartate 4-semialdehyde + NADH + H+ (R01773, EC 1.1.1.3). Catalysed by homoserine dehydrogenase: AWM76_03405.
L-Homoserine <=> L-Aspartate 4-semialdehyde. L-Homoserine + NADP+ <=> L-Aspartate 4-semialdehyde + NADPH + H+ (R01775, EC 1.1.1.3). Catalysed by homoserine dehydrogenase: AWM76_03405.
